Organism: Novispirillum itersonii. Proteins placed by automatic annotation (unreviewed entries).

Sub-pathway: L-homocysteine from O-succinyl-L-homoserine
Step 1 of 1. Genes: metZ (FHS48_002211, A0A7W9ZFY1)
  O-succinyl-L-homoserine + hydrogen sulfide = L-homocysteine + succinate [RHEA:27826]

Sub-pathway: L-homoserine from L-aspartate
Step 1 of 3: aspartate kinase (EC 2.7.2.4). Genes: FHS48_001371 (A0A7W9ZEF7)
  L-aspartate + ATP = 4-phospho-L-aspartate + ADP [RHEA:23776]

Sub-pathway: L-methionine from L-homocysteine (MetH route)
Step 1 of 1: methionine synthase (EC 2.1.1.13). Genes: FHS48_002818 (A0A7W9ZJH4)
  (6S)-5-methyl-5,6,7,8-tetrahydrofolate + L-homocysteine = (6S)-5,6,7,8-tetrahydrofolate + L-methionine [RHEA:11172]

Sub-pathway: O-acetyl-L-homoserine from L-homoserine
Step 1 of 1: homoserine O-acetyltransferase (EC 2.3.1.31). Genes: metXA (FHS48_000410, A0A7X0DLD2)
  L-homoserine + acetyl-CoA = O-acetyl-L-homoserine + CoA [RHEA:13701]

Not placed at a step:
Other members. Genes: FHS48_002307 (A0A7W9ZG44)

Pathway: L-methionine biosynthesis via de novo pathway (amino-acid biosynthesis) in Novispirillum itersonii.
